Pathway: Nitrotoluene degradation - Streptomyces nigrescens
KEGG pathway snig00633
Organism: Streptomyces nigrescens (Prokaryotes > Bacteria > Actinomycetota > Streptomyces)
Projected from a reference pathway through KEGG orthologs, so not all of it need apply to this organism.
Class: Metabolism > Xenobiotics biodegradation and metabolism

Reactions:
- Trinitrotoluene => 4-Hydroxylamino-2,6-dinitrotoluene. Trinitrotoluene + 2 NADPH + 2 H+ <=> 4-Hydroxylamino-2,6-dinitrotoluene + 2 NADP+ + H2O (R08014, EC 1.-.-.-). Catalysed by N-ethylmaleimide reductase: nemA (HEK616_50830), HEK616_81310, HEK616_16090.
- 2,4-Diamino-6-nitrotoluene <=> 2,4-Diamino-6-hydroxylaminotoluene (R08034, EC 1.12.99.6). Catalysed by hydrogenase large subunit: HEK616_39350; hydrogenase small subunit: HEK616_39370.
- Trinitrotoluene => 4-Hydroxylamino-2,6-dinitrotoluene. Trinitrotoluene + 2 NADH + 2 H+ <=> 4-Hydroxylamino-2,6-dinitrotoluene + 2 NAD+ + H2O (R08017, EC 1.-.-.-). Catalysed by N-ethylmaleimide reductase: nemA, HEK616_81310, HEK616_16090.
- Trinitrotoluene => 2-Hydroxylamino-4,6-dinitrotoluene. Trinitrotoluene + 2 NADH + 2 H+ <=> 2-Hydroxylamino-4,6-dinitrotoluene + 2 NAD+ + H2O (R08042, EC 1.-.-.-). Catalysed by N-ethylmaleimide reductase: nemA, HEK616_81310, HEK616_16090.
